Pathway: Teichoic acid biosynthesis - Xanthobacter versatilis
KEGG pathway xau00552
Organism: Xanthobacter versatilis (Prokaryotes > Bacteria > Alphaproteobacteria > Xanthobacter)
Derived from the reference map by orthology, which does not show that the pathway is active here.
Class: Metabolism > Glycan biosynthesis and metabolism

Teichoic acids (TAs) are a class of cell surface glycopolymers found in the cell wall of Gram-positive bacteria. They are anionic polymers consisting of glycerol phosphate (GroP) or ribitol phosphate (RboP) repeat units linked by phosphodiester bonds. There are two types of teichoic acids: wall teichoic acid (WTA), which is attached to peptidoglycan by a disaccharide linkage unit, and lipoteichoic acid (LTA), which is attached to the plasma membrane by the Glc-DAG anchor. The repat units of both WTA and LTA may further be modified by glycosyl residues and/or D-alanine esters, generating structural variations.

## Reactions
di-trans,poly-cis-Undecaprenyl diphosphate => di-trans,poly-cis-Undecaprenyl phosphate. di-trans,poly-cis-Undecaprenyl diphosphate + H2O <=> di-trans,poly-cis-Undecaprenyl phosphate + Orthophosphate (R05627, EC 3.6.1.27). Catalysed by undecaprenyl-diphosphatase: Xaut_1807, Xaut_3383.
